Tricarboxylic acid cycle in Azohydromonas caseinilytica

Class: Carbohydrate metabolism. Proteins placed by automatic annotation (unreviewed entries).

Sub-pathway: isocitrate from oxaloacetate
Step 1 of 2: citrate synthase (unknown stereospecificity) (EC 2.3.3.16); citrate (Si)-synthase (EC 2.3.3.1). Genes: gltA (HHL10_11140, A0A848F836)
  oxaloacetate + acetyl-CoA + H2O = citrate + CoA + H(+) [RHEA:16845]
Step 2 of 2: aconitate hydratase (EC 4.2.1.3). Genes: acnA (HHL10_19465, A0A848FAF5)
  citrate = D-threo-isocitrate [RHEA:10336]
Step 2 of 2: aconitate hydratase (EC 4.2.1.3); 2-methylisocitrate dehydratase (EC 4.2.1.99). Genes: acnA (HHL10_06820, A0A848F821), acnB (HHL10_11190, A0A848F847)
  citrate = D-threo-isocitrate [RHEA:10336]
  (2S,3R)-3-hydroxybutane-1,2,3-tricarboxylate = 2-methyl-cis-aconitate + H2O [RHEA:17941]

Sub-pathway: succinate from succinyl-CoA (ligase route)
Step 1 of 1: succinate--CoA ligase (ADP-forming) (EC 6.2.1.5); succinate--CoA ligase (GDP-forming) (EC 6.2.1.4). Genes: sucD (HHL10_14785, A0A848F9M7), sucC (HHL10_14790, A0A848FBY2)
  succinate + ATP + CoA = succinyl-CoA + ADP + phosphate [RHEA:17661]
  GTP + succinate + CoA = succinyl-CoA + GDP + phosphate [RHEA:22120]

Sub-pathway: fumarate from succinate (eukaryal route)
Step 1 of 1: succinate dehydrogenase (EC 1.3.5.1). Genes: HHL10_11155 (A0A848F9V0)
  a quinone + succinate = fumarate + a quinol [RHEA:40523]

Sub-pathway: (S)-malate from fumarate
Step 1 of 1: fumarate hydratase (EC 4.2.1.2). Genes: fumC (HHL10_00995, A0A848F4M3)
  (S)-malate = fumarate + H2O [RHEA:12460]

Not placed at a step:
Other members. Genes: sdhD (HHL10_11160, A0A848F9L5), HHL10_17325 (A0A848FCP5)
